Organism: Amycolatopsis albispora. Proteins placed by automatic annotation (unreviewed entries).

Sub-pathway: L-tryptophan from chorismate
Step 1 of 5: anthranilate synthase (EC 4.1.3.27). Genes: trpE (A4R43_17245, A0A344LKJ5)
  chorismate + L-glutamine = anthranilate + pyruvate + L-glutamate + H(+) [RHEA:21732]
Step 2 of 5: anthranilate phosphoribosyltransferase (EC 2.4.2.18). Genes: trpD (A4R43_17710, A0A344L7V7)
  N-(5-phospho-beta-D-ribosyl)anthranilate + diphosphate = 5-phospho-alpha-D-ribose 1-diphosphate + anthranilate [RHEA:11768]
Step 4 of 5: indole-3-glycerol-phosphate synthase (EC 4.1.1.48). Genes: trpC (A4R43_17235, A0A344L7N1)
  1-(2-carboxyphenylamino)-1-deoxy-D-ribulose 5-phosphate + H(+) = (1S,2R)-1-C-(indol-3-yl)glycerol 3-phosphate + CO2 + H2O [RHEA:23476]
Step 5 of 5: tryptophan synthase (EC 4.2.1.20). Genes: trpA (A4R43_17225, A0A344L7M9), trpB (A4R43_17230, A0A344L7N0)
  (1S,2R)-1-C-(indol-3-yl)glycerol 3-phosphate + L-serine = D-glyceraldehyde 3-phosphate + L-tryptophan + H2O [RHEA:10532]

Pathway: L-tryptophan biosynthesis (amino-acid biosynthesis) in Amycolatopsis albispora.
